Glycerol degradation via glycerol kinase pathway in Streptococcus ferus

Class: Polyol metabolism. Proteins placed by automatic annotation (unreviewed entries).

Sub-pathway: sn-glycerol 3-phosphate from glycerol
Step 1 of 1: glycerol kinase (EC 2.7.1.30). Genes: glpK (NCTC12278_00374, A0A2X3W592)
  glycerol + ATP = sn-glycerol 3-phosphate + ADP + H(+) [RHEA:21644]
